L-valine biosynthesis in Microbulbifer marinus

Class: Amino-acid biosynthesis. Proteins placed by automatic annotation (unreviewed entries).

Sub-pathway: L-valine from pyruvate
Step 1 of 4: acetolactate synthase (EC 2.2.1.6). Genes: SAMN05216562_3275 (A0A1H4BHJ3), SAMN05216562_3274 (A0A1H4BHN8)
  2 pyruvate + H(+) = (2S)-2-acetolactate + CO2 [RHEA:25249]
Step 2 of 4: ketol-acid reductoisomerase (NADP(+)) (EC 1.1.1.86); ketol-acid reductoisomerase [NAD(P)(+)] (EC 1.1.1.383). Genes: ilvC (SAMN05216562_3273, A0A1H4BII1)
  (2R)-2,3-dihydroxy-3-methylbutanoate + NADP(+) = (2S)-2-acetolactate + NADPH + H(+) [RHEA:22068]
  (2R,3R)-2,3-dihydroxy-3-methylpentanoate + NADP(+) = (S)-2-ethyl-2-hydroxy-3-oxobutanoate + NADPH + H(+) [RHEA:13493]
Step 3 of 4: dihydroxy-acid dehydratase (EC 4.2.1.9). Genes: ilvD (SAMN05216562_1715, A0A1H3YEI3)
  (2R)-2,3-dihydroxy-3-methylbutanoate = 3-methyl-2-oxobutanoate + H2O [RHEA:24809]
  (2R,3R)-2,3-dihydroxy-3-methylpentanoate = (S)-3-methyl-2-oxopentanoate + H2O [RHEA:27694]
Step 4 of 4: branched-chain-amino-acid transaminase (EC 2.6.1.42). Genes: ilvE (SAMN05216562_1705, A0A1H3YFP0), SAMN05216562_2878 (A0A1H4AMR8)
  L-leucine + 2-oxoglutarate = 4-methyl-2-oxopentanoate + L-glutamate [RHEA:18321]
  L-valine + 2-oxoglutarate = 3-methyl-2-oxobutanoate + L-glutamate [RHEA:24813]
  L-isoleucine + 2-oxoglutarate = (S)-3-methyl-2-oxopentanoate + L-glutamate [RHEA:24801]
